Nucleotides and nucleic acids in Bacillus filamentosus SGD 14
Subsystem of EMBL GEMs Bacillus filamentosus SGD 14, a genome-scale metabolic model of Bacillus filamentosus SGD 14. It holds 14 reactions and 10 genes.
The model file names no subsystems; reactions are grouped by the subsystem or pathway that their identifiers have in BiGG, VMH, KEGG or MetaCyc, so a group may be only a fragment of its pathway.

- H2O + 3'-AMP -> Adenosine + Phosphate in the cytosol. 3  nucleotidase  3  AMP (EC 3.1.3.6), encoded by B1B01_RS24520 [WP_046218427_1].
- H2O + 3'-UMP -> Phosphate + Uridine in the cytosol. 3  nucleotidase  3  UMP (EC 3.1.3.6), encoded by B1B01_RS24520 [WP_046218427_1].
- H2O + 3'-cmp -> Cytidine + Phosphate in the cytosol. 3  nucleotidase  3  cMP (EC 3.1.3.6), encoded by B1B01_RS24520 [WP_046218427_1].
- H2O + 3'-GMP -> Guanosine + Phosphate in the cytosol. 3  nucleotidase  guanosine 3  phosphate (EC 3.1.3.6), encoded by B1B01_RS24520 [WP_046218427_1].
- ATP + Deoxycytidine -> ADP + DCMP + H+ in the cytosol. Deoxycytidine kinase (EC 2.7.1.145, 2.7.1.213, 2.7.1.74), encoded by B1B01_RS25360 [WP_040058532_1].
- ATP + Deoxyinosine -> ADP + DIMP in the cytosol. Deoxyinosine kinase, encoded by B1B01_RS25355 [WP_040058531_1].
- GTP + NAD+ -> GDP + H+ + NADP+ in the cytosol. NAD kinase  GTP (EC 2.7.1.23), encoded by B1B01_RS17125 [WP_019393815_1].
- DATP + NAD+ -> DADP + H+ + NADP+ in the cytosol. NAD kinase  dATP (EC 2.7.1.23), encoded by B1B01_RS17125 [WP_019393815_1].
- DGTP + NAD+ -> DGDP + H+ + NADP+ in the cytosol. NAD kinase  dGTP (EC 2.7.1.23), encoded by B1B01_RS17125 [WP_019393815_1].
- DCTP + NAD+ -> DCDP + H+ + NADP+ in the cytosol. NAD kinase  dCTP (EC 2.7.1.23), encoded by B1B01_RS17125 [WP_019393815_1].
- DTTP + NAD+ -> DTDP + H+ + NADP+ in the cytosol. NAD kinase  dTTP (EC 2.7.1.23), encoded by B1B01_RS17125 [WP_019393815_1].
- ATP + N2-Formyl-N1-(5-phospho-D-ribosyl)glycinamide + L-Glutamine + H2O -> ADP + 2-(Formamido)-N1-(5-phospho-D-ribosyl)acetamidine + L-Glutamate + 2 H+ + Phosphate in the cytosol. Phosphoribosylformylglycinamidine synthase (EC 6.3.5.3), encoded by purS [WP_019395155_1] and purQ [WP_019395156_1] and purL [WP_040060855_1].
- ATP + 2-(Formamido)-N1-(5-phospho-D-ribosyl)acetamidine -> ADP + 5-amino-1-(5-phospho-D-ribosyl)imidazole + H+ + Phosphate in the cytosol. Phosphoribosylaminoimidazole synthetase (EC 6.3.3.1), encoded by purM [WP_019395159_1].
- 2 H2O + O2 + Urate -> Allantoin + CO2 + Hydrogen peroxide in the cytosol. Uricase (EC 1.7.3.3), encoded by uraH [WP_019392759_1] or WP_082864712.1.